One subsystem of 2508708.3 (emmamglass/ProbioticsAndWomensHealth), a genome-scale metabolic model of Lactobacillus mulieris: 8 reactions and 11 genes.
The model file names no subsystems; reactions are grouped by the subsystem or pathway that their identifiers have in BiGG, VMH, KEGG or MetaCyc, so a group may be only a fragment of its pathway.
The model names genes by KEGG entries, such as mbu:Mbur_2356. These are probably homologs, not this organism's own genes.

1. S-Adenosyl-L-methionine:precorrin-3B C17-methyltransferase, EC 2.1.1.131
   Precorrin 3B + S-Adenosyl-L-methionine <-> Precorrin 4 + S-Adenosyl-homocysteine + 2 H+  (cytosol)
   Genes: mbu:Mbur_2356

2. precorrin-3B C17-methyltransferase, EC 2.1.1.131
   Cobalt-precorrin 3 + S-Adenosyl-L-methionine <-> Cobalt-precorrin 4 + S-Adenosyl-homocysteine + H+  (cytosol)
   Genes: mbu:Mbur_2356

3. S-Adenosyl-L-Methionine:Cobalt-Precorrin-5B (C1)-Methyltransferase, EC 2.1.1.195
   Cobalt-precorrin 5B + S-Adenosyl-L-methionine <-> Cobalt-precorrin 6 + S-Adenosyl-homocysteine + H+  (cytosol)
   Genes: pth:PTH_0951 or fpr:FP2_02770 or fpa:FPR_29210

4. alpha-ribazole 5-phosphate phosphatase, EC 3.1.3.73
   alpha-Ribazole 5'-phosphate + H2O -> alpha-Ribazole + Phosphate  (cytosol)
   Genes: thep:DYI95_010310 or ckl:CKL_0732 or lcz:LCAZH_2021

5. adenosylcobyric acid synthase (glutamine-hydrolysing), EC 6.3.5.10
   Adenosyl cobyrinate diamide + 4 H2O + 4 ATP + 4 L-Glutamine <-> Adenosylcobyric acid + 4 ADP + 4 Phosphate + 4 L-Glutamate + 4 H+  (cytosol)
   Genes: amic:Ami3637_15835

6. Anaerobic Cobalt Chelatase, EC 4.99.1.3
   Co2+ + Sirohydrochlorin <-> Cobalt-precorrin 2 + 2 H+  (cytosol)
   Genes: kal:KALB_1452

7. FCLT, EC 4.99.1.1
   Protoporphyrin + Fe2+ <-> Heme + 2 H+  (cytosol)
   Genes: vte:BHY08_10015

8. Ferroxidase, Iron Ii:Oxygen Oxidoreductase, EC 1.16.3.1
   O2 + 4 H+ + 4 Fe2+ <-> 4 fe3 + 2 H2O  (cytosol)
   Genes: msd:MYSTI_00116

Genes: mbu:Mbur_2356, thep:DYI95_010310, ckl:CKL_0732, lcz:LCAZH_2021, amic:Ami3637_15835, pth:PTH_0951, fpr:FP2_02770, fpa:FPR_29210, kal:KALB_1452, vte:BHY08_10015, msd:MYSTI_00116

Subsystem: Porphyrin and chlorophyll metabolism